Organism: Ziziphus jujuba. Proteins placed by automatic annotation (unreviewed entries).

Member: molybdopterin synthase sulfurtransferase (EC 2.8.1.11); molybdopterin-synthase adenylyltransferase (EC 2.7.7.80). Genes: LOC107432745 (A0A6P4BAK5)
  [molybdopterin-synthase sulfur-carrier protein]-C-terminal Gly-Gly-AMP + S-sulfanyl-L-cysteinyl-[cysteine desulfurase] + AH2 = [molybdopterin-synthase sulfur-carrier protein]-C-terminal-Gly-aminoethanethioate + L-cysteinyl-[cysteine desulfurase] + A + AMP + 2 H(+) [RHEA:48612]
  [molybdopterin-synthase sulfur-carrier protein]-C-terminal Gly-Gly + ATP + H(+) = [molybdopterin-synthase sulfur-carrier protein]-C-terminal Gly-Gly-AMP + diphosphate [RHEA:43616]
Member: tRNA carboxymethyluridine synthase (EC 2.3.1.311). Genes: LOC107418157 (A0A6P3ZRG4)
  uridine(34) in tRNA + acetyl-CoA + S-adenosyl-L-methionine + H2O = 5-(carboxymethyl)uridine(34) in tRNA + 5'-deoxyadenosine + L-methionine + CoA + 2 H(+) [RHEA:61020]
Other members. Genes: LOC107417249 (A0A6P3ZLY4), LOC107427612 (A0A6P4AAY5), LOC107432675 (A0A6P4ARR4), LOC107431710 (A0A6P4B7K1), LOC107413628 (A0A6P6FYP5)

Pathway: 5-methoxycarbonylmethyl-2-thiouridine-tRNA biosynthesis (trna modification) in Ziziphus jujuba.
